Organism: Haloferax elongans ATCC BAA-1513. Proteins placed by automatic annotation (unreviewed entries).

Sub-pathway: FAD from FMN
Step 1 of 1: FAD synthase (EC 2.7.7.2). Genes: ribL (C453_07303, M0HR68)
  FMN + ATP + H(+) = FAD + diphosphate [RHEA:17237]

Pathway: FAD biosynthesis (cofactor biosynthesis) in Haloferax elongans ATCC BAA-1513.
